Ligand: A0A3L6DR03
Organism: Zea mays

Receptors in cell-cell communication lists:
A0A1X7YEA9: listed by PlantPhoneDB; from orthologs
A0A317YE25: listed by PlantPhoneDB; from orthologs
A0A3L6DKI1: listed by PlantPhoneDB; from orthologs
B6T2C9: listed by PlantPhoneDB; from orthologs
B6TD92: listed by PlantPhoneDB; from orthologs
B6TLI4: listed by PlantPhoneDB; from orthologs
B6U9B7: listed by PlantPhoneDB; from orthologs
C4J9I6: listed by PlantPhoneDB; from orthologs
LOC100282960: listed by PlantPhoneDB; from orthologs
LOC103637953: listed by PlantPhoneDB; from orthologs